Fluorobenzoate degradation in Pseudogulbenkiania sp. (strain NH8B)
Subsystem of Path2Models BMID000000141975, a genome-scale metabolic model of Pseudogulbenkiania sp. (strain NH8B). It holds 13 reactions and 9 genes.
The model assigns no subsystems; reactions are grouped by the KEGG pathway of their KEGG reaction, so a group may be only a fragment of its pathway. Arrows are two-way because the pipeline did not curate directions.

- H2O + 5-Fluoromuconolactone <-> 2 H(+) + maleylacetate + fluoride in the intracellular. 5-fluoromuconolactone lactonohydrolase (EC 3.1.1.45), encoded by NH8B_2326.
- H2O + 4-Fluoromuconolactone <-> 2 H(+) + maleylacetate + fluoride in the intracellular. 4-fluoromuconolactone lactonohydrolase (EC 3.1.1.45), encoded by NH8B_2326.
- 2 H(+) + 2-fluoromuconate <-> dioxygen + 3-fluorocatechol in the intracellular. 3-fluorocatechol:oxygen 1,2-oxidoreductase (EC 1.13.11.1), encoded by NH8B_0404 or NH8B_1749.
- H(+) + NAD(+) + 3-Fluorocyclohexadiene-cis,cis-1,2-diol-1-carboxylate <-> H(+) + NADH(2-) + CO(2) + 3-fluorocatechol in the intracellular. 3-fluorocyclohexadiene-cis,cis-1,2-diol-1-carboxylate:NAD+oxidoreductase (decarboxylating) (EC 1.3.1.25), encoded by NH8B_1753.
- H(+) + NAD(+) + 4-Fluorocyclohexadiene-cis,cis-1,2-diol-1-carboxylate <-> H(+) + NADH(2-) + CO(2) + 4-Fluorocatechol in the intracellular. 4-fluorocyclohexadiene-cis,cis-1,2-diol-1-carboxylate:NAD+oxidoreductase (decarboxylating) (EC 1.3.1.25), encoded by NH8B_1753.
- H(+) + NAD(+) + 5-Fluorocyclohexadiene-cis,cis-1,2-diol-1-carboxylate <-> H(+) + NADH(2-) + CO(2) + 4-Fluorocatechol in the intracellular. 5-Fluorocyclohexadiene-cis,cis-1,2-diol-1-carboxylate:NAD+oxidoreductase (decarboxylating) (EC 1.3.1.25), encoded by NH8B_1753.
- 2 H(+) + 3-Fluoro-cis,cis-muconate <-> dioxygen + 4-Fluorocatechol in the intracellular. 4-fluorocatechol:oxygen 1,2-oxidoreductase (EC 1.13.11.1), encoded by NH8B_0404 or NH8B_1749.
- H(+) + NADH(2-) + dioxygen + 3-fluorobenzoate <-> NAD(+) + 5-Fluorocyclohexadiene-cis,cis-1,2-diol-1-carboxylate in the intracellular. 3-fluorobenzoate,NADH:oxygen oxidoreductase (1,2-hydroxylating) (EC 1.14.12.10), encoded by NH8B_1750 or NH8B_1751 or NH8B_1752.
- H(+) + NADH(2-) + dioxygen + 4-fluorobenzoate <-> NAD(+) + 4-Fluorocyclohexadiene-cis,cis-1,2-diol-1-carboxylate in the intracellular. 4-fluorobenzoate,NADH:oxygen oxidoreductase (1,2-hydroxylating) (EC 1.14.12.10), encoded by NH8B_1750 or NH8B_1751 or NH8B_1752.
- H(+) + NADH(2-) + dioxygen + 2-fluorobenzoate <-> NAD(+) + 2-Fluorocyclohexadiene-cis,cis-1,2-diol-1-carboxylate in the intracellular. 2-fluorobenzoate,NADH:oxygen oxidoreductase (1,2-hydroxylating) (EC 1.14.12.10), encoded by NH8B_1750 or NH8B_1751 or NH8B_1752.
- H(+) + NADH(2-) + dioxygen + 2-fluorobenzoate <-> NAD(+) + 6-Fluorocyclohexadiene-cis,cis-1,2-diol-1-carboxylate in the intracellular. 2-fluorobenzoate,NADH:oxygen oxidoreductase (1,2-hydroxylating) (EC 1.14.12.10), encoded by NH8B_1750 or NH8B_1751 or NH8B_1752.
- H(+) + NADH(2-) + dioxygen + 3-fluorobenzoate <-> NAD(+) + 3-Fluorocyclohexadiene-cis,cis-1,2-diol-1-carboxylate in the intracellular. 3-fluorobenzoate,NADH:oxygen oxidoreductase (1,2-hydroxylating) (EC 1.14.12.10), encoded by NH8B_1750 or NH8B_1751 or NH8B_1752.
- H(+) + 3-Fluoro-cis,cis-muconate <-> 4-Fluoromuconolactone in the intracellular. 4-fluoromuconolactone lyase (decyclizing) (EC 5.5.1.1), encoded by NH8B_0402 or NH8B_1747.